Organism: Aquilegia oxysepala
Source: MapMan bin assignment (PLAZA 5.0)

Genes assigned to this bin (1):
- Aqoxy2G02310

MapMan bin: Protein biosynthesis > mRNA quality control > Exon Junction complex (EJC) > peripheral components > component SRm160
Identifier: 17.3.1.2.2
Parent bin: Protein biosynthesis > mRNA quality control > Exon Junction complex (EJC) > peripheral components
